Organism: Vidua macroura. Proteins placed by automatic annotation (unreviewed entries).

Sub-pathway: CTP from cytidine
Step 1 of 3: uridine/cytidine kinase (EC 2.7.1.48). Genes: Uckl1_0 (VIDMAC_R11830, A0A852E0D8)
  uridine + ATP = UMP + ADP + H(+) [RHEA:16825]
  cytidine + ATP = CMP + ADP + H(+) [RHEA:24674]
Step 1 of 3: uridine/cytidine kinase (EC 2.7.1.48). Genes: Uck2 (VIDMAC_R02947, A0A852EDD4), Uck1 (VIDMAC_R00433, A0A852F3T9)
  cytidine + ATP = CMP + ADP + H(+) [RHEA:24674]
  uridine + ATP = UMP + ADP + H(+) [RHEA:16825]

Pathway: CTP biosynthesis via salvage pathway (pyrimidine metabolism) in Vidua macroura.
